UDP-alpha-D-glucuronate biosynthesis in Ulvibacter litoralis

Class: Nucleotide-sugar biosynthesis. Proteins placed by automatic annotation (unreviewed entries).

Sub-pathway: UDP-alpha-D-glucuronate from UDP-alpha-D-glucose
Step 1 of 1: UDP-glucose 6-dehydrogenase (EC 1.1.1.22). Genes: SAMN05421855_101819 (A0A1G7D7V6)
  UDP-alpha-D-glucose + 2 NAD(+) + H2O = UDP-alpha-D-glucuronate + 2 NADH + 3 H(+) [RHEA:23596]
